# Hermansky-Pudlak syndrome 11

Organism: Mus musculus
Source: Rat Genome Database disease ontology annotations
Evidence codes: ISO sequence orthology

A Hermansky-Pudlak syndrome characterized by mild oculocutaneous albinism in association with a moderate bleeding diathesis that has material basis in homozygous mutation in the BLOC1S5 gene on chromosome 6p24.

Genes annotated directly (1):
- Bloc1s5 (biogenesis of lysosomal organelles complex-1, subunit 5, muted): ISO from ClinVar; ISO from OMIM

Identifier: DOID:0061301
Synonyms: HPS11
Parent terms: is a Hermansky-Pudlak syndrome
